DUMP biosynthesis in Segatella maculosa OT 289

Class: Pyrimidine metabolism. Proteins placed by automatic annotation (unreviewed entries).

Sub-pathway: dUMP from dCTP (dUTP route)
Step 2 of 2: dUTP diphosphatase (EC 3.6.1.23). Genes: dut (HMPREF9944_00718, H1HKM4)
  dUTP + H2O = dUMP + diphosphate + H(+) [RHEA:10248]
